Organism: Cardamine hirsuta
Source: MapMan bin assignment (PLAZA 5.0)

Transcription (4):
CARHR018290, CARHR038910, CARHR093990, CARHR251050

Post-transcriptional modification (21):
CARHR000480, CARHR002890, CARHR045860, CARHR078040, CARHR079390, CARHR087380, CARHR111040, CARHR133910, CARHR142810, CARHR167330, CARHR185770, CARHR192670, CARHR194580, CARHR194880, CARHR229290, CARHR233050, CARHR253570, CARHR265460, CARHR265470, CARHR271080, CARHR281350

Processing factor (1):
CARHR065220

Processing factor (3):
CARHR063250, CARHR081810, CARHR183220

Processing factor (1):
CARHR192210

RNA helicase (1):
CARHR084140

RNA endonuclease (1):
CARHR025440

ITS1 removal (4):
CARHR043150, CARHR090510, CARHR144210, CARHR213190

ITS2 removal (3):
CARHR092060, CARHR200900, CARHR202280

MapMan bin: Protein biosynthesis > ribosome biogenesis > rRNA biosynthesis
Identifier: 17.1.1
Parent bin: Protein biosynthesis > ribosome biogenesis
Child terms with annotated genes: Protein biosynthesis > ribosome biogenesis > rRNA biosynthesis > rRNA transcription (4); Protein biosynthesis > ribosome biogenesis > rRNA biosynthesis > post-transcriptional rRNA modification (21); Protein biosynthesis > ribosome biogenesis > rRNA biosynthesis > rRNA processing factor (APUM23) (1); Protein biosynthesis > ribosome biogenesis > rRNA biosynthesis > rRNA processing factor (IRP1) (3); Protein biosynthesis > ribosome biogenesis > rRNA biosynthesis > rRNA processing factor (RRP1) (1); Protein biosynthesis > ribosome biogenesis > rRNA biosynthesis > RNA helicase (ROK1) (1); Protein biosynthesis > ribosome biogenesis > rRNA biosynthesis > RNA endonuclease (FCF1) (1); Protein biosynthesis > ribosome biogenesis > rRNA biosynthesis > ITS1 rRNA removal (4); Protein biosynthesis > ribosome biogenesis > rRNA biosynthesis > ITS2 rRNA removal (3)
